L-valine degradation in Neptuniibacter caesariensis

Class: Amino-acid degradation. Proteins placed by automatic annotation (unreviewed entries).

Member: 3-hydroxyisobutyrate dehydrogenase (EC 1.1.1.31). Genes: MED92_06173 (A0A7U8GSN5)
  3-hydroxy-2-methylpropanoate + NAD(+) = 2-methyl-3-oxopropanoate + NADH + H(+) [RHEA:17681]
